Glycerophospholipid metabolism in Chimaeribacter californicus
Subsystem of 2060067.5 (emmamglass/ProbioticsAndWomensHealth), a genome-scale metabolic model of Chimaeribacter californicus. It holds 21 reactions and 20 genes.
The model file names no subsystems; reactions are grouped by the subsystem or pathway that their identifiers have in BiGG, VMH, KEGG or MetaCyc, so a group may be only a fragment of its pathway.
The model names genes by KEGG entries, such as ype:YPO3792. These are probably homologs, not this organism's own genes.

- Glycerophosphoethanolamine + H2O → Glycerol-3-phosphate + Aminoethanol + H+ in the cytosol. Glycerophosphodiester phosphodiesterase (Glycerophosphoethanolamine) (EC 3.1.4.2, 3.1.4.46), encoded by ype:YPO3792 or pcaf:DSC91_004927.
- FAD + Glycerol-3-phosphate ⇌ Glycerone-phosphate + FADH2 in the cytosol. RXN-6841 (EC 1.1.5.3, 1.1.99.5), encoded by srl:SOD_c44400.
- NAD + Glycerol-3-phosphate ⇌ NADH + H+ + Glycerone-phosphate in the cytosol. 1.1.1.8-RXN (EC 1.1.1.94), encoded by smar:SM39_4566.
- NADP + Glycerol-3-phosphate ⇌ NADPH + H+ + Glycerone-phosphate in the cytosol. Glycerol-3-Phosphate Dehydrogenase (Nad(P)+)-(Nadp) (EC 1.1.1.94), encoded by smar:SM39_4566.
- Glycerol-3-phosphate + CDP-diacylglycerol ⇌ CMP + H+ + Phosphatidylglycerophosphate in the cytosol. CDPdiacylglycerol:sn-glycerol-3-phosphate 3-phosphatidyltransferase (EC 2.7.8.5), encoded by eame:GXP68_07410.
- Phosphatidylglycerophosphate + H2O ⇌ Phosphate + Phosphatidylglycerol in the cytosol. Phosphatidylglycerophosphate phosphohydrolase (EC 3.1.3.27), encoded by sfj:SAMEA4384070_2696 or eame:GXP68_04185 or eame:GXP68_04470.
- 2 Phosphatidylglycerol ⇌ Glycerol + Cardiolipin in the cytosol. cardiolipin synthase (EC 2.7.8.-), encoded by msao:MYCSP_10250 or xph:XppCFBP6546_13635 or smar:SM39_2167 or caba:SBC2_45820.
- H2O + Phosphatidylethanolamine ⇌ H+ + Aminoethanol + 1,2-diacyl-sn-glycerol 3-phosphate in the cytosol. Phosphatidylethanolamine phosphatidohydrolase (EC 3.1.4.4), encoded by xtn:FD63_09840.
- 1,2-diacyl-sn-glycerol 3-phosphate + CTP ⇌ PPi + CDP-diacylglycerol in the cytosol. CTP:phosphatidate cytidyltransferase (EC 2.7.7.41), encoded by srr:SerAS9_3973.
- H2O + CDP-diacylglycerol ⇌ CMP + 2 H+ + 1,2-diacyl-sn-glycerol 3-phosphate in the cytosol. CDPdiacylglycerol phosphatidylhydrolase (EC 3.6.1.26), encoded by serm:CLM71_22735.
- H2O + Lecithin ⇌ H+ + Choline + 1,2-diacyl-sn-glycerol 3-phosphate in the cytosol. Phosphatidylcholine phosphatidohydrolase (EC 3.1.4.4), encoded by xtn:FD63_09840.
- Glycerophosphocholine + H2O → Choline + H+ + Glycerol-3-phosphate in the cytosol. Sn-Glycero-3-Phosphocholine Glycerophosphohydrolase (EC 3.1.4.2, 3.1.4.46), encoded by ype:YPO3792 or pcaf:DSC91_004927.
- H+ + ps_BS ⇌ CO2 + Phosphatidylethanolamine in the cytosol. Phsophatidyl-L-serine carboxy-lyase (EC 4.1.1.65), encoded by lst:LSS_02669 or yen:YE0367 or tpar:AV541_04870.
- Phosphatidylethanolamine + S-Adenosyl-L-methionine ⇌ Phosphatidyl-N-methylethanolamine + S-Adenosyl-homocysteine + H+ in the cytosol. S-Adenosyl-L-methionine:phosphatidylethanolamine N-methyltransferase (EC 2.1.1.17), encoded by ssal:SPISAL_03725.
- Phosphatidyl-N-dimethylethanolamine + S-Adenosyl-L-methionine ⇌ Lecithin + S-Adenosyl-homocysteine + H+ in the cytosol. S-Adenosyl-L-Methionine:Phosphatidyl-N-Dimethylethanolamine N-Methyltransferase (EC 2.1.1.71), encoded by ssal:SPISAL_03725.
- S-Adenosyl-L-methionine + Phosphatidyl-N-methylethanolamine ⇌ S-Adenosyl-homocysteine + H+ + Phosphatidyl-N-dimethylethanolamine in the cytosol. Phosphatidyl-N-Methylethanolamine N-Methyltransferase (EC 2.1.1.71), encoded by ssal:SPISAL_03725.
- H2O + Lecithin ⇌ 2-Lysolecithin + H+ + Fatty acid in the cytosol. Phosphatidylcholine 2-acylhydrolase (EC 3.1.1.4), encoded by raq:Rahaq2_4342.
- H2O + Lecithin ⇌ 3-Lysolecithin + H+ + Fatty acid in the cytosol. Phosphatidylcholine 1-acylhydrolase (EC 3.1.1.32), encoded by raq:Rahaq2_4342.
- H2O + Phosphatidylethanolamine ⇌ L-2-Lysophosphatidylethanolamine + Carboxylic acid + H+ in the cytosol. Phosphatidylethanolamine 2-acylhydrolase (EC 3.1.1.4), encoded by raq:Rahaq2_4342.
- H2O + ps_BS ⇌ 2-Acyl-sn-glycero-3-phosphoserine + Carboxylic acid + H+ in the cytosol. Phosphatidylserine 1-acylhydrolase (EC 3.1.1.32), encoded by raq:Rahaq2_4342.
- H2O + Phosphatidylethanolamine ⇌ L-1-Lysophosphatidylethanolamine + Carboxylic acid + H+ in the cytosol. Phosphatidylethanolamine 1-acylhydrolase (EC 3.1.1.32), encoded by raq:Rahaq2_4342.